Pathway: Polyketide sugar unit biosynthesis - Rhizobium binae
KEGG pathway rbq00523
Organism: Rhizobium binae (Prokaryotes > Bacteria > Alphaproteobacteria > Rhizobium)
Projected from a reference pathway through KEGG orthologs, so not all of it need apply to this organism.
Class: Metabolism > Metabolism of terpenoids and polyketides

dTDP-L-Rha biosynthesis, Glc-1P => dTDP-L-Rha (module M00793, complete in this genome)
1. D-Glucose 1-phosphate => dTDP-glucose. dTTP + D-Glucose 1-phosphate <=> Diphosphate + dTDP-glucose (R02328, EC 2.7.7.24). Catalysed by glucose-1-phosphate thymidylyltransferase: rfbA (J2J99_03990), rfbA (J2J99_07780).
2. dTDP-glucose => dTDP-4-oxo-6-deoxy-D-glucose. dTDP-glucose <=> dTDP-4-oxo-6-deoxy-D-glucose + H2O (R06513, EC 4.2.1.46). Catalysed by dTDP-glucose 4,6-dehydratase: rfbB (J2J99_04000), rfbB (J2J99_07790).
3. dTDP-4-oxo-6-deoxy-D-glucose <=> dTDP-4-dehydro-beta-L-rhamnose (R06514, EC 5.1.3.13). Catalysed by dTDP-4-dehydrorhamnose 3,5-epimerase: rfbC (J2J99_04005), rfbC (J2J99_07795).
4. dTDP-4-dehydro-beta-L-rhamnose => dTDP-L-rhamnose. dTDP-L-rhamnose + NADP+ <=> dTDP-4-dehydro-beta-L-rhamnose + NADPH + H+ (R02777, EC 1.1.1.133). Catalysed by dTDP-4-dehydrorhamnose reductase: rfbD (J2J99_03995), rfbD (J2J99_07785).

Further reactions
- dTDP-6-deoxy-beta-L-talose <=> dTDP-L-rhamnose (R10279, EC 5.1.3.25). Catalysed by dTDP-L-rhamnose 4-epimerase: J2J99_04050.

Compounds on the reference map, across all species
D-Glucose 1-phosphate; dTDP-4-dehydro-beta-L-rhamnose; dTDP-glucose; dTDP-6-deoxy-beta-L-talose; dTDP-L-rhamnose; dTDP-4-amino-4,6-dideoxy-D-glucose; dTDP-D-glucuronate; dTDP-3,4-dioxo-2,6-dideoxy-D-glucose; dTDP-D-fucose; dTDP-4-dimethylamino-4,6-dideoxy-5-C-methyl-D-allose; dTDP-4-oxo-5-C-methyl-L-rhamnose; dTDP-4-amino-4,6-dideoxy-5-C-methyl-D-allose; dTDP-4-oxo-6-deoxy-D-glucose; dTDP-3-oxo-6-deoxy-D-glucose; dTDP-3-oxo-4,6-dideoxy-D-glucose; dTDP-3-amino-3,4,6-trideoxy-D-glucose; dTDP-D-desosamine; dTDP-6-deoxy-D-allose; dTDP-3-methyl-4-oxo-2,6-dideoxy-L-allose; dTDP-L-mycarose; Maltol; dTDP-L-megosamine; dTDP-L-olivose; dTDP-L-oleandrose; dTDP-4-oxo-2,6-dideoxy-D-glucose; dTDP-3-amino-3,6-dideoxy-D-glucose; dTDP-4-oxo-6-deoxy-D-allose; dTDP-4-oxo-2,6-dideoxy-L-mannose; dTDP-4-oxo-2,6-dideoxy-D-allose; dTDP-D-mycaminose; dTDP-3-amino-2,3,6-trideoxy-4-keto-D-glucose; dTDP-5-dimethyl-L-lyxose; dTDP-3-oxo-2,6-dideoxy-D-glucose; dTDP-2,6-dideoxy-D-kanosamine; dTDP-D-angolosamine; dTDP-4-oxo-2,3,6-trideoxy-D-glucose; dTDP-4-amino-2,3,4,6-tetradeoxy-D-glucose; dTDP-D-forosamine; dTDP-3-methyl-4-oxo-2,6-dideoxy-D-glucose; dTDP-3-amino-3,6-dideoxy-alpha-D-galactopyranose; dTDP-3-dimethylamino-3,6-dideoxy-alpha-D-galactopyranose; dTDP-3-dehydro-6-deoxy-alpha-D-galactopyranose; dTDP-3-acetamido-3,6-dideoxy-alpha-D-galactopyranose; dTDP-alpha-D-fucofuranose; dTDP-3-O-methyl-4-oxo-2,6-dideoxy-L-mannose; dTDP-3-N,N-dimethylamino-2,3,6-trideoxy-4-keto-D-glucose; dTDP-3-N,N-dimethylamino-4-oxo-2,3,6-trideoxy-L-allose; dTDP-4-hydroxyamino-4,6-dideoxy-alpha-D-glucose; dTDP-4-deoxy-4-thio-alpha-D-digitoxose; dTDP-3-O-methyl-beta-L-rhamnose; dTDP-4-oxo-alpha-D-xylose; dTDP-4-oxo-2-deoxy-alpha-D-pentos-2-ene; dTDP-4-oxo-2-deoxy-beta-L-xylose; dTDP-4-amino-2,4-dideoxy-beta-L-xylose; dTDP-4-methylamino-2,4-dideoxy-beta-L-xylose; dTDP-4-ethylamino-3-O-methyl-2,4-dideoxy-L-threo-pentopyranose; dTDP-3-methyl-4-oxo-alpha-D-ribopyranose; dTDP-madurosamine

Modules complete in this genome
- dTDP-L-Rha biosynthesis, Glc-1P => dTDP-L-Rha (M00793)

Related pathways
- Novobiocin biosynthesis; Amino sugar and nucleotide sugar metabolism; Streptomycin biosynthesis
